rosmarinic acid biosynthesis I

Organism: Solanum tuberosum
Source: PotatoCyc table of 20230103 (computationally predicted pathway/genome database)

Identifier: PWY-5048
Pathway class: Rosmarinate Biosynthesis
Part of: superpathway of rosmarinic acid biosynthesis
Linked pathways: L-tyrosine -> rosmarinic acid biosynthesis II -> L-tyrosine biosynthesis II
Expected taxonomic range: Tracheophyta
Expected taxonomic range: Tracheophyta
References: PMID 12482446, 12721853, 16133208, 11943155, 5484678, 15284489

Summary (from the reference record of this pathway):
General background: Rosmarinic acid (RA) is an ester of caffeic acid and 3,4-dihydrophenyllactic acid and is widely spread in species of the Lamiaceae and Boraginaceae [PMID 12482446] but also occurs in lower plants such as ferns and hornworts [PMID 12721853]. Beside rosmarinic acid its 3'-O-β-glucoside (rosmarinic acid 3'-O-β-glucoside) has been identified in the hornwort Anthoceros agrestis [PMID 16133208] accumulating up to 1% of the cell dry weight. Other rosmarinic acid derivatives of biological importance are lithospermic acid, a conjugate of rosmarinic acid and caffeic acid, and lithospermic acid B a dimer of rosmarinic acid [PMID 12482446]. The biosynthesis of rosmarinic acid has been extensively studied for two reasons. Rosmarinic acid has been shown to be a useful compound with regard to medicine virtue and as food additive. In addition, RA is considered as a preformed, constitutively accumulated compound involved in the defense against microbes. The other reason was the challenge to unravel the interesting biosynthesis consisting of two parallel biosynthetic pathways that have to be regulated in a coordinated manner [PMID 11943155]. About the pathway: The first report about the biosynthetic route of rosmarinic acid was published in 1970 [PMID 5484678] demonstrating the involvement of two aromatic amino acids, L-tyrosine and L-phenylalanine in the biogenesis of rosmarinate. Since then the entire pathway has been elucidated, mostly in Coleus blumei (syn. Solenostemon scutellarioides - Lamiaceae family) including most of the involved enzymatic steps. Coumaroyl-CoA is one of the essential components being used for the assembly of rosmarinic acid. It is derived from L-phenylalanine in three well characterized enzymatic steps in plants catalyzed by L-phenylalanine-ammonia-lyase (PAL), cinnamic acid 4-hydroxylase (C4H) and 4-coumaric acid-CoA ligase (4CL) (compare phenylpropanoid biosynthesis, initial reactions). Some of those enzymes have been purified from lower plants like hornworts as well [PMID 12721853] indicating that the general biosynthetic route of rosmarinic acid seems to be identical in higher and lower plants. The other metabolic branch contributing to the biosynthesis of RA originates from L-tyrosine resulting in the formation of 4-hydroxyphenyllactate (4HPL). The two moieties of the parallel pathways are connected by rosmarinic acid synthase (RAS) catalyzing a transesterification reaction. The RAS accepted caffeoyl-CoA and 3,4-dihydroxyphenyllactic acid (DHPL) resulting in the formation of rosmarinic acid. It should be noted that only the R(+)-stereoisomer of 3,4-dihydroxyphenyllactic acid is accepted by the RAS. On the other side 4-coumaroyl-CoA and either DHPL or its monohydroxylated isomer, 4-hydroxyphenyllactic acid (pHPL) was converted to their corresponding coumaroyl-hydroxyphenyllactates. The enzymatic capability of RAS and the precedent enzyme hydroxypuruvate reductase [PMID 15284489] to accept different substrates (mono- or dihydroxylated forms of phenyllactates/phenylacetates) prompted the proposition for a potential second biosynthetic route for RA (rosmarinic acid biosynthesis II). The last steps in this pathway are catalyzed by two cytochrome P450 dependent monooxygenases introducing hydroxyl groups to the 3- and 3'-position of 4-coumaroyl-4'-hydroxyphenyllactate [PMID 11943155]. Whereas the 3-hydroxylation of this hydroxycinnamic acid ester has been established the 3'-hydroxylation has yet to be fully characterized.

Steps:
1. L-phenylalanine => trans-cinnamate + ammonium (EC 4.3.1.25, 4.3.1.24; PHENYLALANINE-AMMONIA-LYASE-RXN)
   enzyme: phenylalanine ammonia-lyase, encoded by Soltu.DM.03G004870, Soltu.DM.03G004900, Soltu.DM.03G004920, Soltu.DM.03G011440, Soltu.DM.03G011450, Soltu.DM.03G011460, Soltu.DM.03G011480, Soltu.DM.03G011490, Soltu.DM.05G017030, Soltu.DM.05G026870, Soltu.DM.09G005690, Soltu.DM.09G005700, Soltu.DM.09G005710, Soltu.DM.09G005720, Soltu.DM.10G005900, Soltu.DM.10G020990, Soltu.DM.S001510, Soltu.DM.S001520
2. H+ + trans-cinnamate + dioxygen + NADPH => H2O + NADP+ + 4-coumarate (EC 1.14.13.11; TRANS-CINNAMATE-4-MONOOXYGENASE-RXN)
   enzyme: cinnamate 4-hydroxylase, encoded by Soltu.DM.05G019180, Soltu.DM.06G032850, Soltu.DM.06G032860
3. 4-coumarate + coenzyme A + ATP => (E)-4-coumaroyl-CoA + AMP + diphosphate (EC 6.2.1.12; 4-COUMARATE--COA-LIGASE-RXN)
   enzyme: 4-coumarate--CoA ligase, encoded by Soltu.DM.02G020860, Soltu.DM.02G020870, Soltu.DM.03G002980, Soltu.DM.03G020790, Soltu.DM.03G032090, Soltu.DM.06G024520, Soltu.DM.06G024540, Soltu.DM.07G003850, Soltu.DM.08G016800, Soltu.DM.12G011270
4. (R+)-3-(4-hydroxyphenyl)lactate + (E)-4-coumaroyl-CoA => 4-coumaroyl-4'-hydroxyphenyllactate + coenzyme A (EC 2.3.1.-; RXN-7626)
   no enzyme is linked to this step in the database
5. 4-coumaroyl-4'-hydroxyphenyllactate + a reduced [NADPH-hemoprotein reductase] + dioxygen => 4-coumaroyl-3',4'-dihydroxyphenyllactate + an oxidized [NADPH-hemoprotein reductase] + H2O (EC 1.14.14.-; RXN-7630)
   no enzyme is linked to this step in the database
6. 4-coumaroyl-3',4'-dihydroxyphenyllactate + a reduced [NADPH-hemoprotein reductase] + dioxygen => rosmarinate + an oxidized [NADPH-hemoprotein reductase] + H2O (EC 1.14.14.-; RXN-7631)
   no enzyme is linked to this step in the database
7. 4-coumaroyl-4'-hydroxyphenyllactate + a reduced [NADPH-hemoprotein reductase] + dioxygen => caffeoyl-4'-hydroxyphenyllactate + an oxidized [NADPH-hemoprotein reductase] + H2O (EC 1.14.14.-; RXN-7628)
   no enzyme is linked to this step in the database
   follows step 4
8. caffeoyl-4'-hydroxyphenyllactate + a reduced [NADPH-hemoprotein reductase] + dioxygen => rosmarinate + an oxidized [NADPH-hemoprotein reductase] + H2O (EC 1.14.14.-; RXN-7629)
   no enzyme is linked to this step in the database
9. L-tyrosine + 2-oxoglutarate <=> 3-(4-hydroxyphenyl)pyruvate + L-glutamate (EC 2.6.1.1, 2.6.1.57, 2.6.1.5, 2.6.1.27; TYROSINE-AMINOTRANSFERASE-RXN)
   enzyme: tyrosine aminotransferase, encoded by Soltu.DM.01G012210, Soltu.DM.01G012220, Soltu.DM.03G016130, Soltu.DM.03G035070, Soltu.DM.03G035080, Soltu.DM.05G009560, Soltu.DM.05G009570, Soltu.DM.05G015320, Soltu.DM.05G015330, Soltu.DM.05G015340, Soltu.DM.05G016050, Soltu.DM.07G020130, Soltu.DM.10G002500, Soltu.DM.10G010550, Soltu.DM.10G010580
10. 3-(4-hydroxyphenyl)pyruvate + NAD(P)H + H+ => (R+)-3-(4-hydroxyphenyl)lactate + NAD(P)+ (EC 1.1.1.237; 1.1.1.222-RXN)
   enzyme: (R+)-3-(4-hydroxyphenyl)lactate:NADP+ oxidoreductase, encoded by Soltu.DM.03G035360, Soltu.DM.03G035370, Soltu.DM.03G035380, Soltu.DM.12G010440, Soltu.DM.12G010450

Genes (51): Soltu.DM.03G004870, Soltu.DM.03G004900, Soltu.DM.03G004920, Soltu.DM.03G011440, Soltu.DM.03G011450, Soltu.DM.03G011460, Soltu.DM.03G011480, Soltu.DM.03G011490, Soltu.DM.05G017030, Soltu.DM.05G026870, Soltu.DM.09G005690, Soltu.DM.09G005700, Soltu.DM.09G005710, Soltu.DM.09G005720, Soltu.DM.10G005900, Soltu.DM.10G020990, Soltu.DM.S001510, Soltu.DM.S001520, Soltu.DM.05G019180, Soltu.DM.06G032850, Soltu.DM.06G032860, Soltu.DM.02G020860, Soltu.DM.02G020870, Soltu.DM.03G002980, Soltu.DM.03G020790, Soltu.DM.03G032090, Soltu.DM.06G024520, Soltu.DM.06G024540, Soltu.DM.07G003850, Soltu.DM.08G016800, Soltu.DM.12G011270, Soltu.DM.01G012210, Soltu.DM.01G012220, Soltu.DM.03G016130, Soltu.DM.03G035070, Soltu.DM.03G035080, Soltu.DM.05G009560, Soltu.DM.05G009570, Soltu.DM.05G015320, Soltu.DM.05G015330, Soltu.DM.05G015340, Soltu.DM.05G016050, Soltu.DM.07G020130, Soltu.DM.10G002500, Soltu.DM.10G010550, Soltu.DM.10G010580, Soltu.DM.03G035360, Soltu.DM.03G035370, Soltu.DM.03G035380, Soltu.DM.12G010440, Soltu.DM.12G010450
